LPS lipid A biosynthesis in Streptomyces kanamyceticus

Class: Bacterial outer membrane biogenesis. Proteins placed by automatic annotation (unreviewed entries).

Member: glucosamine-1-phosphate N-acetyltransferase (EC 2.3.1.157); UDP-N-acetylglucosamine diphosphorylase (EC 2.7.7.23). Genes: glmU (CP970_25740, A0A5J6GHB1)
  alpha-D-glucosamine 1-phosphate + acetyl-CoA = N-acetyl-alpha-D-glucosamine 1-phosphate + CoA + H(+) [RHEA:13725]
  N-acetyl-alpha-D-glucosamine 1-phosphate + UTP + H(+) = UDP-N-acetyl-alpha-D-glucosamine + diphosphate [RHEA:13509]
